Chloroalkane and chloroalkene degradation - Desulfitobacterium elongatum NIT-TF6
KEGG pathway delo00625
Organism: Desulfitobacterium elongatum NIT-TF6
Projected from a reference pathway through KEGG orthologs, so not all of it need apply to this organism.
Only part of this genome's gene assignments is listed here.
Class: Metabolism > Xenobiotics biodegradation and metabolism

Reactions:
* Acetylene => Ethylene. Acetylene + Reduced ferredoxin + 2 H+ + ATP + H2O <=> Ethylene + Oxidized ferredoxin + ADP + Orthophosphate (R05496, EC 1.18.6.1). Catalysed by nitrogenase molybdenum-iron protein alpha chain: nifD (DESULF6_38240); nitrogenase iron protein NifH: nifH (DESULF6_38250).
